Organism: Desulfovibrio fairfieldensis. Proteins placed by automatic annotation (unreviewed entries).

Sub-pathway: GMP from XMP (L-Gln route)
Step 1 of 1: GMP synthase (glutamine-hydrolyzing) (EC 6.3.5.2). Genes: guaA (AXF13_09850, A0A120KM59)
  XMP + L-glutamine + ATP + H2O = GMP + L-glutamate + AMP + diphosphate + 2 H(+) [RHEA:11680]

Pathway: GMP biosynthesis (purine metabolism) in Desulfovibrio fairfieldensis.
